Complex: Predicted complex FBLL1-IREB2-LIN28A-PABPC5 and others
Organism: Homo sapiens
Complex Portal accession: CPX-23308

Components:
- FBLL1 (RNA 2'-O-methyltransferase FBLL1, UniProt A6NHQ2)
- IREB2 (Iron-responsive element-binding protein 2, UniProt P48200)
- ZNF672 (Zinc finger protein 672, UniProt Q499Z4)
- UNC50 (Protein unc-50 homolog, UniProt Q53HI1)
- ZNF384 (Zinc finger protein 384, UniProt Q8TF68)
- PABPC5 (Polyadenylate-binding protein 5, UniProt Q96DU9)
- LIN28A (Protein lin-28 homolog A, UniProt Q9H9Z2)

hu.MAP: huMAP3_10424.1
Evidence: machine learning method evidence used in automatic assertion (ECO:0008004)